Organism: Beta vulgaris
Source: MapMan bin assignment (PLAZA 5.0)

Genes assigned to this bin (3):
- EL10Ac5g12278
- EL10As14g24076
- EL10Ac5g12279

MapMan bin: Cell wall organisation > cell wall proteins > expansin activities > beta-like-class expansin
Identifier: 21.4.2.4
Parent bin: Cell wall organisation > cell wall proteins > expansin activities
